# Carbohydrate metabolism > starch metabolism > degradation > maltose metabolism > cytosolic alpha-glucan phosphorylase

Organism: Asparagus officinalis
Source: MapMan bin assignment (PLAZA 5.0)

Genes assigned to this bin (2):
- evm.TU.AsparagusV1_08.3577.V1.1
- evm.TU.AsparagusV1_01.409.V1.1

Identifier: 3.2.3.5.2
Parent bin: Carbohydrate metabolism > starch metabolism > degradation > maltose metabolism
